Pathway: Citrate cycle (TCA cycle) - Moraxella sp. FZFQ2102
KEGG pathway mora00020
Organism: Moraxella sp. FZFQ2102 (Prokaryotes > Bacteria > other Gammaproteobacteria > Moraxella)
Genes are placed on KEGG's reference pathway by orthology. The organism may not use every step.
Class: Metabolism > Carbohydrate metabolism

## Citrate cycle (TCA cycle, Krebs cycle) (module M00009, complete in this genome)
Step 1: Acetyl-CoA + Oxaloacetate <=> Citrate. Citrate + CoA <=> Acetyl-CoA + H2O + Oxaloacetate (R00351, EC 2.3.3.1, 2.3.3.5). Catalysed by citrate synthase: gltA (NGM44_06105); 2-methylcitrate synthase: prpC (NGM44_05295).
Step 2: Citrate <=> Isocitrate. Citrate <=> cis-Aconitate + H2O (R01325, EC 4.2.1.3). Catalysed by aconitate hydratase 2 / 2-methylisocitrate dehydratase: NGM44_07585. Then: Isocitrate <=> cis-Aconitate + H2O (R01900, EC 4.2.1.3). Catalysed by aconitate hydratase 2 / 2-methylisocitrate dehydratase: NGM44_07585. Alternatively: Citrate <=> Isocitrate (R01324, EC 4.2.1.3). Catalysed by aconitate hydratase 2 / 2-methylisocitrate dehydratase: NGM44_07585.
Step 3: Isocitrate => 2-Oxoglutarate. Isocitrate + NADP+ <=> Oxalosuccinate + NADPH + H+ (R01899, EC 1.1.1.42). Catalysed by isocitrate dehydrogenase: NGM44_07375. Then: Oxalosuccinate <=> 2-Oxoglutarate + CO2 (R00268, EC 1.1.1.42). Catalysed by isocitrate dehydrogenase: NGM44_07375. Alternatively: Isocitrate + NADP+ <=> 2-Oxoglutarate + CO2 + NADPH + H+ (R00267, EC 1.1.1.42). Catalysed by isocitrate dehydrogenase: NGM44_07375.
Step 4: 2-Oxoglutarate + Enzyme N6-(lipoyl)lysine => [Dihydrolipoyllysine-residue succinyltransferase] S-succinyldihydrolipoyllysine. 2-Oxoglutarate + Thiamin diphosphate <=> 3-Carboxy-1-hydroxypropyl-ThPP + CO2 (R00621, EC 1.2.4.2). Catalysed by 2-oxoglutarate dehydrogenase E1 component: NGM44_06320. Then: 3-Carboxy-1-hydroxypropyl-ThPP + Enzyme N6-(lipoyl)lysine <=> [Dihydrolipoyllysine-residue succinyltransferase] S-succinyldihydrolipoyllysine + Thiamin diphosphate (R03316, EC 1.2.4.2). Catalysed by 2-oxoglutarate dehydrogenase E1 component: NGM44_06320. Alternatively: 2-Oxoglutarate + Enzyme N6-(lipoyl)lysine <=> [Dihydrolipoyllysine-residue succinyltransferase] S-succinyldihydrolipoyllysine + CO2 (R01700, EC 1.2.4.2). Catalysed by 2-oxoglutarate dehydrogenase E1 component: NGM44_06320.
Step 5: [Dihydrolipoyllysine-residue succinyltransferase] S-succinyldihydrolipoyllysine <=> Succinyl-CoA + Enzyme N6-(dihydrolipoyl)lysine. Succinyl-CoA + Enzyme N6-(dihydrolipoyl)lysine <=> CoA + [Dihydrolipoyllysine-residue succinyltransferase] S-succinyldihydrolipoyllysine (R02570, EC 2.3.1.61). Catalysed by 2-oxoglutarate dehydrogenase E2 component (dihydrolipoamide succinyltransferase): odhB (NGM44_06325).
Step 6: Enzyme N6-(dihydrolipoyl)lysine <=> Enzyme N6-(lipoyl)lysine. Enzyme N6-(dihydrolipoyl)lysine + NAD+ <=> Enzyme N6-(lipoyl)lysine + NADH + H+ (R07618, EC 1.8.1.4). Catalysed by dihydrolipoyl dehydrogenase: lpdA (NGM44_06330).
Step 7: Succinyl-CoA <=> Succinate. Succinyl-CoA + Acetate <=> Acetyl-CoA + Succinate (R10343, EC 2.8.3.18). Catalysed by succinyl-CoA:acetate CoA-transferase: NGM44_09045.
Step 8: Succinate <=> Fumarate. Quinone + Succinate <=> Hydroquinone + Fumarate (R02164, EC 1.3.5.1). Catalysed by succinate dehydrogenase flavoprotein subunit: sdhA (NGM44_06120); succinate dehydrogenase iron-sulfur subunit: NGM44_06125; succinate dehydrogenase cytochrome b subunit: sdhC (NGM44_06110); succinate dehydrogenase membrane anchor subunit: sdhD (NGM44_06115).
Step 9: Fumarate <=> (S)-Malate. (S)-Malate <=> Fumarate + H2O (R01082, EC 4.2.1.2). Catalysed by fumarate hydratase, class I: NGM44_04420.
Step 10: (S)-Malate => Oxaloacetate. (S)-Malate + NAD+ <=> Oxaloacetate + NADH + H+ (R00342, EC 1.1.1.37). Catalysed by malate dehydrogenase: NGM44_07815. Alternatively: (S)-Malate + Quinone <=> Oxaloacetate + Hydroquinone (R00361, EC 1.1.5.4). Catalysed by malate dehydrogenase (quinone): mqo (NGM44_03085).

## Pyruvate oxidation, pyruvate => acetyl-CoA (module M00307, complete in this genome)
Step 1: Pyruvate + Thiamin diphosphate => 2-(alpha-Hydroxyethyl)thiamine diphosphate. Pyruvate + Thiamin diphosphate <=> 2-(alpha-Hydroxyethyl)thiamine diphosphate + CO2 (R00014, EC 1.2.4.1). Catalysed by pyruvate dehydrogenase E1 component: aceE (NGM44_10190).
Step 2: 2-(alpha-Hydroxyethyl)thiamine diphosphate + Enzyme N6-(lipoyl)lysine <=> [Dihydrolipoyllysine-residue acetyltransferase] S-acetyldihydrolipoyllysine + Thiamin diphosphate (R03270, EC 1.2.4.1). Catalysed by pyruvate dehydrogenase E1 component: aceE.
Step 3: [Dihydrolipoyllysine-residue acetyltransferase] S-acetyldihydrolipoyllysine <=> Acetyl-CoA + Enzyme N6-(dihydrolipoyl)lysine. Acetyl-CoA + Enzyme N6-(dihydrolipoyl)lysine <=> CoA + [Dihydrolipoyllysine-residue acetyltransferase] S-acetyldihydrolipoyllysine (R02569, EC 2.3.1.12). Catalysed by pyruvate dehydrogenase E2 component (dihydrolipoyllysine-residue acetyltransferase): NGM44_10195.
- Alternative to steps 1-3: Pyruvate => Acetyl-CoA. Pyruvate + CoA + NAD+ <=> Acetyl-CoA + CO2 + NADH + H+ (R00209, EC 1.2.1.104). Catalysed by pyruvate dehydrogenase E1 component: aceE; dihydrolipoyl dehydrogenase: lpdA; pyruvate dehydrogenase E2 component (dihydrolipoyllysine-residue acetyltransferase): NGM44_10195.
Step 4: Enzyme N6-(dihydrolipoyl)lysine <=> Enzyme N6-(lipoyl)lysine. Reaction R07618 (lpdA), as in step 6 of module M00009.

## Further reactions
- Oxaloacetate => Phosphoenolpyruvate. GTP + Oxaloacetate <=> GDP + Phosphoenolpyruvate + CO2 (R00431, EC 4.1.1.32). Catalysed by phosphoenolpyruvate carboxykinase (GTP): NGM44_10080.
- Oxaloacetate => Phosphoenolpyruvate. ITP + Oxaloacetate <=> IDP + Phosphoenolpyruvate + CO2 (R00726, EC 4.1.1.32). Catalysed by phosphoenolpyruvate carboxykinase (GTP): NGM44_10080.

## Modules complete in this genome
- Citrate cycle, first carbon oxidation, oxaloacetate => 2-oxoglutarate (M00010)
- Citrate cycle, second carbon oxidation, 2-oxoglutarate => oxaloacetate (M00011)
- Gluconeogenesis, oxaloacetate => fructose-6P (M00003)
- Citrate cycle (TCA cycle, Krebs cycle) (M00009)
- Pyruvate oxidation, pyruvate => acetyl-CoA (M00307)
- Methylcitrate cycle (M00982)
